Clusters of the STRING functional association network
Organism: Nelumbo nucifera

Mixed, incl. RING-H2 finger protein ATL1/ATL16-like, and E3 ubiquitin-protein ligase MBR1/2-like: LOC104586552, LOC104588395, LOC104599510, LOC104598280, LOC104598898, LOC104604177, LOC104606246, LOC104609244, LOC104612059, LOC104608629, LOC104613187
Mixed, incl. E3 ubiquitin-protein ligase MBR1/2-like, and E3 ubiquitin-protein ligase RING1-like: LOC104586552, LOC104599510, LOC104598898, LOC104604177, LOC104606246, LOC104613187
Mixed, incl. E3 ubiquitin ligase BIG BROTHER-like, and RING-H2 finger protein ATL1/ATL16-like: LOC104588395, LOC104598280, LOC104609244, LOC104612059, LOC104608629
Cytosolic tRNA aminoacylation: LOC104588161, LOC104589945, LOC104590895, LOC104591373, LOC104596000, LOC104596688, LOC104593634, LOC104602949, LOC104602749, LOC104603236, LOC104602208, LOC104604212, LOC104602054, LOC104608516, LOC104609159, LOC104611066, LOC104611773, LOC104608092, LOC104611144, LOC104612218, LOC104612633, LOC104593391, LOC104594481
Mixed, incl. Negative regulation of gibberellic acid mediated signaling pathway, and E3 ubiquitin-protein ligase RING1-like: LOC104586189, LOC104596604, LOC104602553, LOC104606832, LOC104608492, LOC104604182
Mixed, incl. Negative regulation of gibberellic acid mediated signaling pathway, and E3 ubiquitin-protein ligase MBR1/2-like: LOC104593638, LOC104595281, LOC104602578, LOC104607912, LOC104613300, LOC109114231
Mixed, incl. RING domain-containing protein NIP1/2-like, and Negative regulation of organ growth: LOC104585633, LOC104592661, LOC104603801, LOC104605895, LOC104604765, LOC104609860, LOC104588738, LOC104608799
Mixed, incl. RING-H2 finger protein ATL10/ATL75-79-like, and E3 ubiquitin-protein ligase RING1-like: LOC104586214, LOC104586253, LOC104593998, LOC104594493, LOC104604593, LOC104604596, LOC104605483, LOC104607835, LOC104611659, LOC104609656, LOC104610439, LOC109114584, LOC104608760
Mixed, incl. RING-H2 finger protein ATL10/ATL75-79-like, and E3 ubiquitin-protein ligase RING1-like: LOC104586214, LOC104593998, LOC104594493, LOC104607835, LOC104611659, LOC109114584
Cytosolic tRNA aminoacylation: LOC104588161, LOC104589945, LOC104590895, LOC104591373, LOC104596000, LOC104596688, LOC104593634, LOC104602749, LOC104602208, LOC104602054, LOC104608516, LOC104611066, LOC104608092, LOC104611144, LOC104612218, LOC104612633, LOC104593391
RING-H2 finger protein ATL67-70, and Zinc-ribbon: LOC104592143, LOC104589564, LOC104590306, LOC104601458, LOC104605652
Mostly uncharacterized, incl. E3 ubiquitin-protein ligase RING1-like, and Transmembrane protein DDB_G0292058-like: LOC104586129, LOC104585634, LOC104588514, LOC104588581, LOC104592576, LOC104592484, LOC104590360, LOC104592577, LOC104592655, LOC104604042, LOC104603388, LOC104603375, LOC104612104, LOC109114829
Mixed, incl. Transmembrane protein DDB_G0292058-like, and UAA transporter family: LOC104586129, LOC104592484, LOC104592577, LOC104592655, LOC104603375
Selenoamino acid metabolism, and Methionine-tRNA ligase, type 1: LOC104589945, LOC104590895, LOC104591373, LOC104596000, LOC104596688, LOC104593634, LOC104602749, LOC104602208, LOC104608516, LOC104611144, LOC104612218, LOC104593391
Mixed, incl. E3 ubiquitin-protein ligase RING1-like, and RING domain-containing protein NIP1/2-like: LOC104585634, LOC104588514, LOC104590360, LOC104604042, LOC109114829
Mostly uncharacterized, incl. Putative RING-H2 finger protein ATL71-like, and E3 ubiquitin-protein ligase BIG BROTHER: LOC104585653, LOC104591908, LOC104593230, LOC104599716, LOC104596167, LOC104601433, LOC104600057, LOC104608766, LOC104605349, LOC104606406, LOC104613324
Mixed, incl. Positive regulation of abscisic acid-activated signaling pathway, and RING-H2 finger protein ATL1/ATL16-like: LOC104585653, LOC104591908, LOC104593230, LOC104608766, LOC104606406, LOC104613324
aminoacyl-tRNA synthetase multienzyme complex, and Glutamyl/glutaminyl-tRNA synthetase: LOC104589945, LOC104590895, LOC104596000, LOC104596688, LOC104602208, LOC104608516, LOC104593391
Mostly uncharacterized, incl. Kinesin-like protein KIF15/KIN-12, and Thaumatin family: LOC104587399, LOC104586654, LOC104587189, LOC104587273, LOC104588422, LOC104587353, LOC104587451, LOC104589104, LOC104589468, LOC104589895, LOC104586788, LOC104590051, LOC104587728, LOC104589299, LOC104594619, LOC104595866, LOC104591793, LOC104597059, LOC104594126, LOC104598611, LOC104595536, LOC104599042, LOC104599206, LOC104596476, LOC104596749, LOC104600678, LOC104601031, LOC104598860, LOC104599259, LOC104602763, LOC104604223, LOC104604661, LOC104600952, LOC104601146, LOC104601470, LOC104604552, LOC104606158, LOC104603548, LOC104603615, LOC104607109, LOC104607845, LOC104608071, LOC104609486, LOC104606517, LOC104607246, LOC104609959, LOC104607847, LOC104607947, LOC104612052, LOC104612269, LOC104612850, LOC104613503, LOC104610728, LOC104613396, LOC104611251, LOC104602809, LOC104601460, LOC104604221, LOC104600028
Mixed, incl. Thaumatin family, and Myosin tail binding: LOC104587399, LOC104587189, LOC104587273, LOC104588422, LOC104589104, LOC104589468, LOC104591793, LOC104597059, LOC104598611, LOC104595536, LOC104599206, LOC104596476, LOC104596749, LOC104599259, LOC104604223, LOC104604661, LOC104600952, LOC104601146, LOC104606158, LOC104603548, LOC104603615, LOC104608071, LOC104609486, LOC104609959, LOC104607947, LOC104612850, LOC104613503, LOC104610728, LOC104613396, LOC104602809, LOC104604221
Mixed, incl. P21-Rho-binding domain, and PRONE domain: LOC104587189, LOC104587273, LOC104588422, LOC104589468, LOC104597059, LOC104598611, LOC104595536, LOC104599206, LOC104596476, LOC104596749, LOC104604661, LOC104601146, LOC104606158, LOC104603548, LOC104603615, LOC104609486, LOC104609959, LOC104607947, LOC104612850, LOC104613503
Mixed, incl. Thaumatin, conserved site, and PIN domain: LOC104587273, LOC104589468, LOC104598611, LOC104595536, LOC104599206, LOC104596476, LOC104596749, LOC104606158, LOC104603548, LOC104603615, LOC104609486, LOC104609959, LOC104607947, LOC104612850
Mixed, incl. PIN domain, and Tetratricopeptide repeat protein POLLENLESS 3/SULFUR DEFICIENCY-INDUCED 1: LOC104589468, LOC104595536, LOC104599206, LOC104596749, LOC104603615
Mixed, incl. CLASP N terminal, and Myosin tail binding: LOC104587273, LOC104598611, LOC104596476, LOC104606158, LOC104603548, LOC104609486, LOC104607947
P21-Rho-binding domain, and PRONE domain: LOC104587189, LOC104588422, LOC104597059, LOC104601146, LOC104613503
Thaumatin family, and CAP domain: LOC104587399, LOC104604223, LOC104600952, LOC104610728, LOC104604221
Mixed, incl. Kinesin-like protein KIF15/KIN-12, and Movement in host: LOC104586654, LOC104587353, LOC104587451, LOC104589895, LOC104586788, LOC104590051, LOC104587728, LOC104589299, LOC104594619, LOC104595866, LOC104594126, LOC104599042, LOC104600678, LOC104601031, LOC104598860, LOC104602763, LOC104601470, LOC104604552, LOC104607845, LOC104606517, LOC104607246, LOC104607847, LOC104612052, LOC104612269, LOC104611251, LOC104601460, LOC104600028
Mixed, incl. Kinesin-like protein KIF15/KIN-12, and Preprophase band: LOC104586654, LOC104594619, LOC104595866, LOC104600678, LOC104601031, LOC104598860, LOC104602763, LOC104601470, LOC104607246, LOC104612052, LOC104612269, LOC104611251, LOC104601460, LOC104600028
Mixed, incl. Kinesin-like protein KIF15/KIN-12, and Cytokinetic process: LOC104594619, LOC104595866, LOC104601031, LOC104598860, LOC104602763, LOC104601470, LOC104612052, LOC104601460
Preprophase band, and Cyclin, N-terminal domain: LOC104586654, LOC104600678, LOC104607246, LOC104612269, LOC104611251
Protein of unknown function DUF1635, and Movement in host: LOC104587353, LOC104590051, LOC104587728, LOC104604552, LOC104607845
Mixed, incl. Protein NDR1-like, and Probable zinc-ribbon domain: LOC104585684, LOC104586634, LOC104588729, LOC104593351, LOC104593359, LOC104600320, LOC104598988, LOC104600810, LOC104603961, LOC104601556, LOC104604641, LOC104604904, LOC104606128, LOC104602882, LOC104612067, LOC104613150, LOC104595136
Mixed, incl. Probable zinc-ribbon domain, and Cytochrome c oxidase biogenesis protein Cmc1-like: LOC104600320, LOC104598988, LOC104601556, LOC104606128, LOC104595136
Protein NDR1-like, and Late embryogenesis abundant protein 1/2/D7: LOC104585684, LOC104586634, LOC104593351, LOC104600810, LOC104604904, LOC104613150
Mixed, incl. Glycosyl hydrolase family 9, and Cyanoamino acid metabolism: LOC104588315, LOC104589043, LOC104588081, LOC104589178, LOC104587780, LOC104587374, LOC104588077, LOC104588903, LOC104589241, LOC104589247, LOC104594501, LOC104593779, LOC104595588, LOC104593833, LOC104597635, LOC104597509, LOC104598715, LOC104598896, LOC104596995, LOC104599090, LOC104600557, LOC104600691, LOC104600374, LOC104602272, LOC104598711, LOC104602701, LOC104598958, LOC104602036, LOC104604111, LOC104600255, LOC104604959, LOC104604855, LOC104602407, LOC104606205, LOC104607634, LOC104607523, LOC104603995, LOC104609066, LOC104609759, LOC104610553, LOC104607353, LOC104607631, LOC104607641, LOC104612115, LOC104612176, LOC104612654, LOC104612771, LOC104611111, LOC104613042, LOC104594813
Cellulose degradation, and Cyanoamino acid metabolism: LOC104588315, LOC104589178, LOC104587780, LOC104588903, LOC104594501, LOC104593779, LOC104595588, LOC104593833, LOC104597635, LOC104597509, LOC104598715, LOC104598896, LOC104596995, LOC104599090, LOC104600557, LOC104600691, LOC104600374, LOC104602272, LOC104598711, LOC104602701, LOC104598958, LOC104602036, LOC104604111, LOC104600255, LOC104604959, LOC104604855, LOC104602407, LOC104606205, LOC104607523, LOC104603995, LOC104609066, LOC104609759, LOC104610553, LOC104607353, LOC104607641, LOC104612654, LOC104612771, LOC104611111, LOC104613042, LOC104594813
Cyanoamino acid metabolism, and Cellulose degradation: LOC104588315, LOC104589178, LOC104587780, LOC104588903, LOC104593833, LOC104597635, LOC104597509, LOC104598715, LOC104596995, LOC104599090, LOC104600557, LOC104600691, LOC104602272, LOC104598711, LOC104602701, LOC104598958, LOC104602036, LOC104604111, LOC104600255, LOC104604959, LOC104604855, LOC104602407, LOC104607523, LOC104609066, LOC104609759, LOC104607353, LOC104607641, LOC104612654, LOC104612771, LOC104611111, LOC104613042, LOC104594813
Cyanoamino acid metabolism, and Glycosyl hydrolase family 32, C-terminal: LOC104588315, LOC104589178, LOC104587780, LOC104588903, LOC104593833, LOC104597635, LOC104597509, LOC104598715, LOC104596995, LOC104599090, LOC104600557, LOC104600691, LOC104598711, LOC104598958, LOC104604111, LOC104604959, LOC104604855, LOC104607523, LOC104609066, LOC104609759, LOC104607353, LOC104607641, LOC104612654, LOC104612771, LOC104611111, LOC104613042, LOC104594813
Cyanoamino acid metabolism, and Glycosyl hydrolase family 32, C-terminal: LOC104588315, LOC104589178, LOC104587780, LOC104588903, LOC104593833, LOC104597509, LOC104596995, LOC104599090, LOC104600557, LOC104600691, LOC104598711, LOC104598958, LOC104604111, LOC104604959, LOC104604855, LOC104609066, LOC104609759, LOC104607641, LOC104612654, LOC104611111, LOC104613042, LOC104594813
Cyanoamino acid metabolism: LOC104588315, LOC104589178, LOC104587780, LOC104588903, LOC104597509, LOC104596995, LOC104599090, LOC104600557, LOC104598958, LOC104604111, LOC104604959, LOC104604855, LOC104609066, LOC104609759, LOC104613042, LOC104594813
